Regulon: Kaladp0058s0049 targets (part 1 of 4)
Species: Kalanchoe laxiflora
Database: PlantRegMap
Method: promoter scan with the factor's binding motif, no further support

Genes with the motif in their promoter (5645):
Kaladp0011s0508, Kaladp0476s0010, Kaladp0031s0081, Kaladp0011s0798, Kaladp0610s0006, Kaladp0040s0392, Kaladp0059s0161, Kaladp0064s0136, Kaladp0050s0349, Kaladp0044s0104, Kaladp0674s0025, Kaladp0003s0131, Kaladp0057s0086, Kaladp0442s0013, Kaladp0001s0135, Kaladp0001s0265, Kaladp0089s0126, Kaladp0033s0113, Kaladp0060s0454, Kaladp0008s0004, Kaladp0095s0659, Kaladp0008s0313, Kaladp0088s0039, Kaladp0058s0348, Kaladp0045s0441,
Kaladp0037s0208, Kaladp0043s0041, Kaladp0067s0306, Kaladp0066s0082, Kaladp0045s0264, Kaladp0515s0090, Kaladp0048s0112, Kaladp0036s0132, Kaladp0076s0185, Kaladp0674s0105, Kaladp0062s0201, Kaladp0076s0233, Kaladp0053s0309, Kaladp0011s0951, Kaladp0040s0414, Kaladp0095s0153, Kaladp0045s0273, Kaladp0018s0003, Kaladp0158s0002, Kaladp0008s0138, Kaladp0024s0197, Kaladp0018s0260, Kaladp0607s0025, Kaladp1016s0010, Kaladp0071s0372,
Kaladp0039s0602, Kaladp0020s0160, Kaladp0010s0084, Kaladp0024s0046, Kaladp0053s0066, Kaladp0039s0721, Kaladp0053s0208, Kaladp0011s1153, Kaladp0067s0110, Kaladp0081s0059, Kaladp0018s0201, Kaladp0061s0128, Kaladp0076s0258, Kaladp0045s0113, Kaladp0024s0765, Kaladp0053s0677, Kaladp0607s0022, Kaladp0005s0052, Kaladp0225s0001, Kaladp0809s0006, Kaladp0087s0058, Kaladp0008s0746, Kaladp0053s0353, Kaladp0063s0063, Kaladp0912s0001,
Kaladp0630s0062, Kaladp0024s0114, Kaladp0076s0322, Kaladp0008s0876, Kaladp0577s0001, Kaladp0002s0096, Kaladp0060s0168, Kaladp0050s0013, Kaladp0095s0066, Kaladp0076s0409, Kaladp0048s0787, Kaladp0062s0218, Kaladp0095s0515, Kaladp0756s0007, Kaladp0053s0076, Kaladp0472s0018, Kaladp0037s0441, Kaladp0081s0243, Kaladp0084s0091, Kaladp0064s0154, Kaladp0048s0064, Kaladp0040s0199, Kaladp0058s0073, Kaladp0008s0431, Kaladp0011s0871,
Kaladp0029s0048, Kaladp0058s0062, Kaladp0024s0099, Kaladp0040s0093, Kaladp0063s0040, Kaladp0048s0380, Kaladp0049s0034, Kaladp0028s0063, Kaladp0029s0161, Kaladp0039s0691, Kaladp0071s0029, Kaladp0044s0075, Kaladp0808s0032, Kaladp0050s0121, Kaladp0067s0118, Kaladp0016s0201, Kaladp0018s0102, Kaladp0002s0127, Kaladp0881s0003, Kaladp0055s0164, Kaladp0068s0018, Kaladp0053s0184, Kaladp0064s0118, Kaladp0086s0066, Kaladp0096s0019,
Kaladp0008s0544, Kaladp0060s0101, Kaladp0089s0033, Kaladp0040s0329, Kaladp0048s0048, Kaladp0877s0005, Kaladp0048s0321, Kaladp0071s0436, Kaladp0041s0016, Kaladp0022s0064, Kaladp0011s0723, Kaladp0076s0398, Kaladp0045s0527, Kaladp0061s0160, Kaladp0114s0010, Kaladp0303s0001, Kaladp0068s0112, Kaladp0040s0503, Kaladp0053s0179, Kaladp0024s0394, Kaladp0036s0142, Kaladp0809s0121, Kaladp0115s0001, Kaladp0011s0808, Kaladp0053s0487,
Kaladp1221s0039, Kaladp0515s0020, Kaladp0024s0010, Kaladp0024s0364, Kaladp0048s0337, Kaladp0024s0180, Kaladp0098s0078, Kaladp0024s0477, Kaladp0009s0018, Kaladp0039s0168, Kaladp0067s0112, Kaladp0101s0085, Kaladp0045s0019, Kaladp0076s0056, Kaladp0095s0172, Kaladp0013s0031, Kaladp1014s0002, Kaladp0131s0028, Kaladp0045s0282, Kaladp0043s0257, Kaladp0006s0003, Kaladp0037s0008, Kaladp0058s0114, Kaladp0081s0156, Kaladp0022s0009,
Kaladp0060s0035, Kaladp0034s0085, Kaladp0040s0025, Kaladp0878s0051, Kaladp0103s0030, Kaladp0053s0046, Kaladp0079s0106, Kaladp0055s0060, Kaladp0027s0049, Kaladp0048s0918, Kaladp0095s0296, Kaladp0045s0022, Kaladp0039s0553, Kaladp0058s0622, Kaladp0018s0032, Kaladp0666s0022, Kaladp0095s0150, Kaladp0038s0050, Kaladp0032s0148, Kaladp0058s0566, Kaladp0131s0006, Kaladp0040s0475, Kaladp0057s0072, Kaladp0071s0108, Kaladp0011s0606,
Kaladp0060s0092, Kaladp0550s0005, Kaladp0087s0141, Kaladp0040s0096, Kaladp0024s0421, Kaladp0543s0004, Kaladp0067s0142, Kaladp0085s0060, Kaladp0090s0042, Kaladp0060s0417, Kaladp0024s0435, Kaladp0779s0019, Kaladp0095s0208, Kaladp0069s0103, Kaladp0039s0726, Kaladp0048s0234, Kaladp0001s0263, Kaladp0089s0134, Kaladp0053s0417, Kaladp0037s0410, Kaladp0032s0068, Kaladp0059s0278, Kaladp0024s0881, Kaladp0040s0732, Kaladp0039s0117,
Kaladp0043s0298, Kaladp0006s0060, Kaladp0085s0054, Kaladp0055s0045, Kaladp0011s1299, Kaladp0008s0550, Kaladp0070s0032, Kaladp0863s0001, Kaladp0032s0325, Kaladp0011s0189, Kaladp0024s0413, Kaladp0008s0291, Kaladp0809s0047, Kaladp0172s0034, Kaladp0096s0077, Kaladp0066s0053, Kaladp0021s0093, Kaladp0423s0011, Kaladp0098s0208, Kaladp0059s0079, Kaladp0010s0057, Kaladp0084s0069, Kaladp0065s0039, Kaladp0056s0137, Kaladp0022s0029,
Kaladp0091s0181, Kaladp0515s0136, Kaladp0138s0001, Kaladp0072s0003, Kaladp0039s0373, Kaladp0047s0207, Kaladp0048s0803, Kaladp0087s0201, Kaladp0045s0089, Kaladp0034s0112, Kaladp0011s0483, Kaladp0034s0192, Kaladp0095s0076, Kaladp0024s0841, Kaladp0071s0037, Kaladp0038s0148, Kaladp1324s0039, Kaladp0058s0361, Kaladp0020s0094, Kaladp0053s0518, Kaladp0038s0114, Kaladp0011s0759, Kaladp0020s0140, Kaladp0038s0138, Kaladp0024s0024,
Kaladp0040s0630, Kaladp0095s0708, Kaladp1324s0006, Kaladp0028s0049, Kaladp0023s0097, Kaladp0878s0002, Kaladp0008s0063, Kaladp0515s0049, Kaladp0038s0071, Kaladp0036s0041, Kaladp0036s0091, Kaladp0024s0151, Kaladp0086s0035, Kaladp0076s0099, Kaladp0048s0374, Kaladp0015s0040, Kaladp0008s0643, Kaladp0055s0348, Kaladp0080s0012, Kaladp0048s0525, Kaladp0964s0029, Kaladp0051s0076, Kaladp0038s0079, Kaladp0004s0020, Kaladp0003s0049,
Kaladp0053s0248, Kaladp0045s0040, Kaladp0058s0415, Kaladp0015s0126, Kaladp0086s0047, Kaladp0084s0051, Kaladp0011s1090, Kaladp0566s0004, Kaladp0068s0070, Kaladp0055s0462, Kaladp0255s0004, Kaladp0042s0067, Kaladp0024s0349, Kaladp0053s0135, Kaladp0087s0072, Kaladp0004s0004, Kaladp0098s0076, Kaladp0798s0002, Kaladp0081s0146, Kaladp0836s0008, Kaladp0024s0352, Kaladp0034s0139, Kaladp0048s0037, Kaladp0071s0146, Kaladp0008s0766,
Kaladp0060s0205, Kaladp0019s0018, Kaladp0080s0038, Kaladp0027s0089, Kaladp0041s0052, Kaladp0011s1309, Kaladp0008s0070, Kaladp0060s0215, Kaladp0958s0004, Kaladp0048s0003, Kaladp0048s0087, Kaladp0002s0019, Kaladp0057s0147, Kaladp0018s0080, Kaladp0045s0107, Kaladp0098s0273, Kaladp0011s0066, Kaladp0036s0304, Kaladp0053s0203, Kaladp0024s0564, Kaladp0087s0150, Kaladp0043s0054, Kaladp0055s0297, Kaladp0060s0457, Kaladp0045s0419,
Kaladp0018s0078, Kaladp0085s0151, Kaladp0055s0124, Kaladp0031s0020, Kaladp0048s0244, Kaladp0018s0265, Kaladp0031s0171, Kaladp0020s0039, Kaladp0095s0765, Kaladp0808s0062, Kaladp0550s0066, Kaladp0040s0583, Kaladp0055s0377, Kaladp0058s0233, Kaladp0039s0158, Kaladp0067s0251, Kaladp0020s0216, Kaladp0058s0244, Kaladp0006s0067, Kaladp0016s0258, Kaladp0071s0422, Kaladp0033s0289, Kaladp1324s0037, Kaladp1016s0007, Kaladp0079s0005,
Kaladp0041s0054, Kaladp0095s0735, Kaladp0036s0036, Kaladp0053s0657, Kaladp0972s0013, Kaladp0808s0001, Kaladp0058s0405, Kaladp0060s0391, Kaladp0098s0067, Kaladp0039s0769, Kaladp0053s0030, Kaladp0421s0003, Kaladp0003s0045, Kaladp0051s0103, Kaladp0515s0086, Kaladp0055s0285, Kaladp0095s0780, Kaladp0092s0101, Kaladp0480s0002, Kaladp0055s0063, Kaladp0008s0072, Kaladp0047s0043, Kaladp0016s0141, Kaladp0674s0024, Kaladp0068s0176,
Kaladp0008s0845, Kaladp0067s0128, Kaladp0035s0014, Kaladp0101s0121, Kaladp0010s0066, Kaladp0488s0015, Kaladp0050s0016, Kaladp0046s0226, Kaladp0076s0044, Kaladp0102s0017, Kaladp0427s0020, Kaladp0011s1059, Kaladp0037s0197, Kaladp0022s0131, Kaladp0053s0281, Kaladp0039s0692, Kaladp0998s0002, Kaladp0057s0084, Kaladp0492s0001, Kaladp0024s0984, Kaladp0049s0030, Kaladp0046s0246, Kaladp0066s0088, Kaladp0076s0243, Kaladp0033s0047,
Kaladp0032s0193, Kaladp0008s0886, Kaladp0098s0164, Kaladp0003s0039, Kaladp0096s0008, Kaladp0266s0031, Kaladp0674s0038, Kaladp0098s0196, Kaladp0039s0558, Kaladp0029s0114, Kaladp0515s0201, Kaladp0055s0365, Kaladp0092s0142, Kaladp0102s0058, Kaladp0037s0287, Kaladp0082s0147, Kaladp0119s0003, Kaladp0091s0119, Kaladp0048s0721, Kaladp0550s0014, Kaladp0821s0003, Kaladp0095s0829, Kaladp0069s0070, Kaladp0045s0198, Kaladp0068s0360,
Kaladp0607s0032, Kaladp0101s0027, Kaladp0011s0923, Kaladp0076s0272, Kaladp0864s0006, Kaladp0280s0001, Kaladp0048s0431, Kaladp1314s0019, Kaladp0011s0170, Kaladp0045s0044, Kaladp0022s0052, Kaladp0055s0065, Kaladp0061s0115, Kaladp0023s0020, Kaladp0024s0722, Kaladp0065s0020, Kaladp0013s0021, Kaladp0037s0010, Kaladp0034s0020, Kaladp0042s0085, Kaladp0024s0178, Kaladp0485s0001, Kaladp0498s0003, Kaladp0036s0181, Kaladp0004s0013,
Kaladp0053s0623, Kaladp0058s0492, Kaladp0011s0764, Kaladp0023s0062, Kaladp0062s0190, Kaladp0550s0004, Kaladp0059s0177, Kaladp0972s0020, Kaladp1324s0003, Kaladp0076s0415, Kaladp0020s0166, Kaladp0056s0044, Kaladp0060s0001, Kaladp0024s0319, Kaladp0059s0047, Kaladp0071s0036, Kaladp0070s0016, Kaladp0009s0056, Kaladp0039s0406, Kaladp0095s0709, Kaladp0064s0049, Kaladp0059s0284, Kaladp0054s0072, Kaladp0006s0052, Kaladp0043s0209,
Kaladp0047s0010, Kaladp0577s0013, Kaladp0088s0103, Kaladp0088s0100, Kaladp0008s0394, Kaladp0053s0446, Kaladp0048s0167, Kaladp0080s0148, Kaladp0011s0793, Kaladp0099s0002, Kaladp0024s0502, Kaladp0921s0002, Kaladp0085s0133, Kaladp0008s0807, Kaladp0096s0114, Kaladp0067s0029, Kaladp0003s0026, Kaladp0037s0506, Kaladp0073s0051, Kaladp0059s0224, Kaladp0045s0340, Kaladp0087s0106, Kaladp0085s0136, Kaladp0032s0262, Kaladp0332s0003,
Kaladp0008s0274, Kaladp0008s0752, Kaladp0515s0124, Kaladp0878s0029, Kaladp0011s0435, Kaladp0055s0043, Kaladp0515s0237, Kaladp0863s0022, Kaladp0337s0002, Kaladp0520s0019, Kaladp0016s0297, Kaladp0099s0063, Kaladp0012s0085, Kaladp1262s0009, Kaladp0045s0378, Kaladp0011s0651, Kaladp0056s0077, Kaladp0058s0312, Kaladp0072s0048, Kaladp0098s0002, Kaladp0039s0399, Kaladp0010s0070, Kaladp0040s0222, Kaladp0095s0305, Kaladp0101s0234,
Kaladp0550s0010, Kaladp0809s0024, Kaladp0095s0395, Kaladp0068s0087, Kaladp0010s0110, Kaladp0977s0006, Kaladp0011s0054, Kaladp1001s0006, Kaladp0048s0521, Kaladp0048s0108, Kaladp0048s0755, Kaladp0010s0169, Kaladp0011s0244, Kaladp0024s0440, Kaladp0008s0518, Kaladp0037s0385, Kaladp0086s0054, Kaladp0095s0017, Kaladp0054s0043, Kaladp0062s0078, Kaladp0032s0380, Kaladp0050s0058, Kaladp0021s0092, Kaladp0099s0072, Kaladp0008s0161,
Kaladp0058s0447, Kaladp0053s0055, Kaladp0048s0199, Kaladp0048s0273, Kaladp0053s0394, Kaladp0013s0015, Kaladp0040s0257, Kaladp0337s0012, Kaladp0098s0229, Kaladp0058s0383, Kaladp0024s0617, Kaladp0068s0353, Kaladp0048s0327, Kaladp0047s0045, Kaladp1147s0001, Kaladp0102s0028, Kaladp0101s0186, Kaladp0082s0190, Kaladp0028s0009, Kaladp0674s0165, Kaladp0068s0215, Kaladp0048s0352, Kaladp0011s1219, Kaladp0032s0454, Kaladp0095s0691,
Kaladp0008s0033, Kaladp0055s0109, Kaladp0020s0025, Kaladp0011s1368, Kaladp1008s0003, Kaladp0101s0061, Kaladp0089s0131, Kaladp0060s0352, Kaladp0067s0154, Kaladp0496s0011, Kaladp0058s0311, Kaladp0096s0062, Kaladp0037s0486, Kaladp0001s0196, Kaladp0016s0343, Kaladp0045s0180, Kaladp0062s0234, Kaladp0023s0073, Kaladp0018s0011, Kaladp0095s0396, Kaladp0015s0041, Kaladp0041s0053, Kaladp0024s0057, Kaladp0024s0491, Kaladp0011s0129,
Kaladp0058s0518, Kaladp0022s0127, Kaladp0050s0007, Kaladp0254s0012, Kaladp0058s0526, Kaladp0044s0012, Kaladp0026s0165, Kaladp0033s0166, Kaladp0011s0004, Kaladp0043s0273, Kaladp0472s0034, Kaladp0015s0035, Kaladp0023s0049, Kaladp0011s0452, Kaladp0247s0001, Kaladp0033s0030, Kaladp0055s0438, Kaladp0003s0098, Kaladp1295s0004, Kaladp0054s0023, Kaladp0021s0091, Kaladp0028s0054, Kaladp0069s0004, Kaladp0071s0198, Kaladp0101s0090,
Kaladp0011s0069, Kaladp1222s0012, Kaladp0037s0419, Kaladp0042s0011, Kaladp0081s0279, Kaladp0039s0551, Kaladp0095s0559, Kaladp0003s0061, Kaladp0053s0153, Kaladp0011s0217, Kaladp0008s0587, Kaladp0926s0014, Kaladp0042s0080, Kaladp0550s0046, Kaladp0004s0014, Kaladp0045s0032, Kaladp0055s0135, Kaladp0079s0149, Kaladp0048s0844, Kaladp0034s0099, Kaladp0008s0739, Kaladp0047s0191, Kaladp0020s0006, Kaladp0538s0011, Kaladp0254s0011,
Kaladp0094s0132, Kaladp0059s0011, Kaladp0039s0316, Kaladp0042s0357, Kaladp0016s0349, Kaladp0024s0621, Kaladp0756s0003, Kaladp0082s0055, Kaladp0098s0112, Kaladp1141s0002, Kaladp0058s0222, Kaladp0019s0127, Kaladp0058s0395, Kaladp0061s0127, Kaladp0577s0025, Kaladp0011s1097, Kaladp0844s0028, Kaladp0018s0154, Kaladp0351s0003, Kaladp0059s0186, Kaladp0055s0154, Kaladp0011s0131, Kaladp0050s0285, Kaladp0024s0714, Kaladp0036s0311,
Kaladp0008s0231, Kaladp0084s0081, Kaladp0053s0019, Kaladp0091s0093, Kaladp0076s0055, Kaladp0092s0005, Kaladp0095s0430, Kaladp1006s0018, Kaladp0579s0001, Kaladp0055s0352, Kaladp0081s0351, Kaladp0057s0092, Kaladp0055s0371, Kaladp0058s0501, Kaladp1109s0007, Kaladp0022s0197, Kaladp0058s0115, Kaladp0037s0043, Kaladp0053s0080, Kaladp0056s0071, Kaladp0010s0109, Kaladp0809s0133, Kaladp0079s0024, Kaladp0069s0113, Kaladp0073s0039,
Kaladp0053s0091, Kaladp0058s0051, Kaladp0067s0186, Kaladp0034s0214, Kaladp0060s0248, Kaladp0060s0355, Kaladp0011s0068, Kaladp0630s0056, Kaladp0008s0199, Kaladp0045s0471, Kaladp0037s0229, Kaladp0092s0027, Kaladp0092s0095, Kaladp0040s0533, Kaladp0053s0557, Kaladp0099s0052, Kaladp0040s0220, Kaladp0008s0221, Kaladp0067s0166, Kaladp0486s0005, Kaladp1013s0001, Kaladp0551s0001, Kaladp0472s0025, Kaladp0069s0010, Kaladp0051s0098,
Kaladp0052s0008, Kaladp0010s0170, Kaladp0053s0601, Kaladp0550s0054, Kaladp0055s0431, Kaladp0052s0006, Kaladp0047s0233, Kaladp0015s0195, Kaladp0047s0166, Kaladp0066s0093, Kaladp0039s0245, Kaladp0906s0004, Kaladp0515s0146, Kaladp0084s0022, Kaladp0011s0349, Kaladp0011s0267, Kaladp0070s0180, Kaladp0058s0400, Kaladp0070s0157, Kaladp0008s0121, Kaladp0095s0456, Kaladp0073s0050, Kaladp0055s0323, Kaladp0047s0009, Kaladp0081s0391,
Kaladp0036s0264, Kaladp1076s0001, Kaladp0131s0037, Kaladp0515s0180, Kaladp0081s0325, Kaladp0024s0211, Kaladp0033s0192, Kaladp0053s0406, Kaladp0091s0057, Kaladp0066s0055, Kaladp0058s0320, Kaladp0089s0114, Kaladp0053s0132, Kaladp0037s0332, Kaladp0048s0683, Kaladp0006s0094, Kaladp0013s0034, Kaladp0030s0080, Kaladp0052s0015, Kaladp0058s0367, Kaladp0074s0041, Kaladp0058s0134, Kaladp0050s0215, Kaladp0011s0228, Kaladp0046s0094,
Kaladp0048s0607, Kaladp0095s0390, Kaladp0008s0104, Kaladp0058s0140, Kaladp0095s0460, Kaladp0041s0013, Kaladp0042s0270, Kaladp0059s0035, Kaladp1222s0034, Kaladp0250s0007, Kaladp0769s0003, Kaladp0041s0020, Kaladp0011s0126, Kaladp0039s0665, Kaladp0008s0124, Kaladp0016s0291, Kaladp0081s0390, Kaladp0011s0231, Kaladp0863s0036, Kaladp0079s0162, Kaladp0042s0122, Kaladp0073s0007, Kaladp0469s0001, Kaladp0087s0056, Kaladp0048s0622,
Kaladp0008s0336, Kaladp0047s0213, Kaladp0671s0006, Kaladp0486s0007, Kaladp0048s0230, Kaladp0032s0370, Kaladp0072s0006, Kaladp0091s0152, Kaladp0674s0075, Kaladp0008s0134, Kaladp0008s0676, Kaladp0515s0096, Kaladp0080s0016, Kaladp0055s0216, Kaladp0375s0010, Kaladp0151s0001, Kaladp0748s0007, Kaladp0002s0030, Kaladp0033s0184, Kaladp0039s0702, Kaladp0095s0820, Kaladp0060s0369, Kaladp0024s0663, Kaladp0036s0295, Kaladp0040s0751,
Kaladp0002s0003, Kaladp0095s0304, Kaladp0060s0186, Kaladp0033s0265, Kaladp0001s0231, Kaladp0101s0164, Kaladp0011s0329, Kaladp0016s0241, Kaladp0042s0156, Kaladp0048s0171, Kaladp0964s0016, Kaladp0012s0115, Kaladp0068s0184, Kaladp0037s0290, Kaladp0028s0005, Kaladp0011s0872, Kaladp0902s0001, Kaladp0003s0140, Kaladp1241s0001, Kaladp0038s0038, Kaladp0039s0720, Kaladp0081s0051, Kaladp0008s0849, Kaladp0091s0073, Kaladp0024s0409,
Kaladp0424s0003, Kaladp0011s1024, Kaladp0008s0236, Kaladp0024s0808, Kaladp0016s0092, Kaladp0039s0468, Kaladp0023s0085, Kaladp0015s0164, Kaladp0024s0161, Kaladp0028s0070, Kaladp0061s0097, Kaladp0072s0074, Kaladp0019s0122, Kaladp0069s0102, Kaladp0037s0357, Kaladp0036s0221, Kaladp0024s0641, Kaladp0011s0943, Kaladp0753s0002, Kaladp0035s0026, Kaladp0024s0077, Kaladp0045s0145, Kaladp0045s0030, Kaladp0059s0085, Kaladp0046s0100,
Kaladp0024s0850, Kaladp0095s0393, Kaladp0079s0061, Kaladp0056s0038, Kaladp0076s0283, Kaladp0029s0147, Kaladp0268s0004, Kaladp0046s0180, Kaladp0011s0504, Kaladp0058s0427, Kaladp0046s0192, Kaladp0029s0079, Kaladp0095s0643, Kaladp0080s0138, Kaladp0071s0086, Kaladp1222s0040, Kaladp0037s0227, Kaladp0039s0646, Kaladp0040s0537, Kaladp0008s0850, Kaladp0081s0363, Kaladp0095s0032, Kaladp0008s0417, Kaladp0247s0006, Kaladp0032s0214,
Kaladp0011s0294, Kaladp0085s0134, Kaladp0071s0399, Kaladp0060s0312, Kaladp0172s0035, Kaladp0068s0062, Kaladp0082s0025, Kaladp0060s0356, Kaladp0024s0541, Kaladp0059s0272, Kaladp0058s0422, Kaladp0102s0116, Kaladp0037s0345, Kaladp0033s0225, Kaladp0058s0022, Kaladp0016s0217, Kaladp0048s0007, Kaladp0024s0284, Kaladp0055s0302, Kaladp0515s0195, Kaladp0053s0426, Kaladp0061s0010, Kaladp0044s0027, Kaladp0011s1019, Kaladp0019s0078,
Kaladp0034s0054, Kaladp0045s0167, Kaladp0052s0024, Kaladp0040s0012, Kaladp0024s0238, Kaladp0057s0149, Kaladp0046s0116, Kaladp0095s0491, Kaladp0424s0010, Kaladp0068s0069, Kaladp0024s0829, Kaladp0055s0291, Kaladp0082s0003, Kaladp0325s0011, Kaladp0278s0038, Kaladp1222s0037, Kaladp1201s0007, Kaladp0095s0734, Kaladp0055s0113, Kaladp0022s0238, Kaladp0095s0429, Kaladp0030s0116, Kaladp0043s0280, Kaladp0040s0552, Kaladp0577s0007,
Kaladp0093s0035, Kaladp0878s0035, Kaladp0071s0431, Kaladp0012s0039, Kaladp0045s0529, Kaladp0060s0291, Kaladp0066s0033, Kaladp0043s0108, Kaladp0039s0255, Kaladp0034s0236, Kaladp0048s0498, Kaladp0008s0522, Kaladp0015s0044, Kaladp0096s0105, Kaladp0011s1287, Kaladp0046s0049, Kaladp0095s0850, Kaladp0031s0088, Kaladp0046s0327, Kaladp1129s0020, Kaladp0001s0010, Kaladp0029s0022, Kaladp0085s0086, Kaladp0037s0061, Kaladp0046s0162,
Kaladp0061s0168, Kaladp0033s0215, Kaladp0053s0621, Kaladp0016s0133, Kaladp0066s0075, Kaladp0043s0109, Kaladp0068s0208, Kaladp0073s0034, Kaladp0057s0144, Kaladp0022s0151, Kaladp0008s0852, Kaladp0071s0004, Kaladp0039s0034, Kaladp0036s0243, Kaladp0035s0073, Kaladp0045s0333, Kaladp0050s0157, Kaladp0092s0113, Kaladp0060s0181, Kaladp0045s0407, Kaladp0032s0403, Kaladp0048s0885, Kaladp0674s0028, Kaladp0085s0036, Kaladp0098s0161,
Kaladp0037s0215, Kaladp0051s0097, Kaladp0053s0039, Kaladp0008s0471, Kaladp0095s0771, Kaladp0062s0105, Kaladp0031s0173, Kaladp0068s0200, Kaladp0028s0092, Kaladp0034s0149, Kaladp0039s0258, Kaladp0024s0357, Kaladp0098s0275, Kaladp0015s0127, Kaladp0022s0047, Kaladp0074s0016, Kaladp0039s0083, Kaladp0039s0246, Kaladp0050s0011, Kaladp0039s0526, Kaladp0095s0697, Kaladp0011s0067, Kaladp0092s0175, Kaladp0011s0796, Kaladp0040s0119,
Kaladp0042s0039, Kaladp0081s0326, Kaladp0177s0003, Kaladp0061s0113, Kaladp0648s0005, Kaladp0024s0237, Kaladp0070s0146, Kaladp0039s0075, Kaladp0011s0142, Kaladp0472s0021, Kaladp0030s0063, Kaladp0036s0128, Kaladp0060s0129, Kaladp0024s0636, Kaladp0033s0140, Kaladp0056s0144, Kaladp0029s0159, Kaladp0020s0110, Kaladp0418s0023, Kaladp0071s0365, Kaladp0011s0442, Kaladp0098s0056, Kaladp0081s0091, Kaladp0053s0401, Kaladp0031s0122,
Kaladp0039s0475, Kaladp0024s0390, Kaladp0039s0448, Kaladp0098s0021, Kaladp0063s0057, Kaladp0098s0147, Kaladp0071s0398, Kaladp0010s0025, Kaladp0053s0385, Kaladp0016s0027, Kaladp0009s0023, Kaladp0609s0005, Kaladp0040s0266, Kaladp0095s0471, Kaladp0337s0001, Kaladp0045s0536, Kaladp0011s0245, Kaladp0053s0610, Kaladp0009s0043, Kaladp0025s0048, Kaladp0040s0365, Kaladp0423s0002, Kaladp0630s0040, Kaladp0334s0002, Kaladp0015s0182,
Kaladp0088s0024, Kaladp0071s0030, Kaladp0032s0331, Kaladp0060s0436, Kaladp0092s0011, Kaladp0011s0364, Kaladp0037s0198, Kaladp0009s0022, Kaladp0050s0152, Kaladp1006s0006, Kaladp0092s0204, Kaladp0083s0031, Kaladp0011s0582, Kaladp1182s0005, Kaladp0098s0017, Kaladp0131s0024, Kaladp0068s0017, Kaladp0071s0413, Kaladp0059s0330, Kaladp0099s0015, Kaladp0076s0121, Kaladp0040s0682, Kaladp0266s0032, Kaladp0081s0380, Kaladp0233s0003,
Kaladp0556s0001, Kaladp0017s0009, Kaladp0053s0549, Kaladp0081s0395, Kaladp0068s0291, Kaladp0055s0346, Kaladp0084s0098, Kaladp0043s0214, Kaladp0001s0086, Kaladp0020s0189, Kaladp0033s0032, Kaladp0055s0246, Kaladp0019s0120, Kaladp0042s0304, Kaladp0055s0267, Kaladp0010s0071, Kaladp0095s0265, Kaladp0093s0041, Kaladp0019s0150, Kaladp0034s0131, Kaladp0048s0168, Kaladp0095s0124, Kaladp0011s1339, Kaladp0024s0779, Kaladp0061s0142,
Kaladp0058s0364, Kaladp0040s0673, Kaladp0032s0058, Kaladp0053s0069, Kaladp0059s0222, Kaladp0058s0029, Kaladp0011s0873, Kaladp0076s0104, Kaladp0001s0197, Kaladp0011s0892, Kaladp0055s0105, Kaladp0037s0323, Kaladp0033s0008, Kaladp0093s0131, Kaladp0037s0042, Kaladp0080s0021, Kaladp0048s0799, Kaladp0015s0159, Kaladp0566s0005, Kaladp0047s0185, Kaladp0081s0011, Kaladp0084s0070, Kaladp0039s0630, Kaladp0076s0345, Kaladp0074s0060,
Kaladp0046s0281, Kaladp0024s0499, Kaladp0048s0538, Kaladp0047s0197, Kaladp0025s0030, Kaladp0024s0460, Kaladp0037s0131, Kaladp0040s0173, Kaladp0033s0066, Kaladp0024s0012, Kaladp0081s0413, Kaladp0055s0103, Kaladp0095s0312, Kaladp0024s0679, Kaladp0011s0485, Kaladp0045s0121, Kaladp0039s0037, Kaladp0020s0024, Kaladp0067s0041, Kaladp0024s0711, Kaladp0878s0037, Kaladp0017s0007, Kaladp0068s0265, Kaladp0079s0119, Kaladp0006s0023,
Kaladp0010s0053, Kaladp0008s0129, Kaladp0048s0548, Kaladp0033s0060, Kaladp1205s0003, Kaladp0095s0546, Kaladp0554s0003, Kaladp0038s0094, Kaladp0039s0571, Kaladp0020s0115, Kaladp0039s0267, Kaladp0055s0488, Kaladp1129s0014, Kaladp0096s0064, Kaladp0674s0052, Kaladp0071s0452, Kaladp0032s0269, Kaladp0254s0010, Kaladp0023s0025, Kaladp0018s0058, Kaladp0033s0098, Kaladp0011s0993, Kaladp0068s0223, Kaladp0040s0696, Kaladp0674s0079,
Kaladp0561s0002, Kaladp0003s0077, Kaladp0095s0343, Kaladp0538s0016, Kaladp0024s0506, Kaladp0020s0114, Kaladp0045s0016, Kaladp0091s0135, Kaladp0748s0002, Kaladp0809s0134, Kaladp0055s0095, Kaladp0040s0253, Kaladp0042s0257, Kaladp0076s0260, Kaladp0076s0321, Kaladp0066s0090, Kaladp0096s0162, Kaladp0035s0033, Kaladp0102s0150, Kaladp0091s0166, Kaladp0457s0022, Kaladp0037s0060, Kaladp0674s0140, Kaladp0010s0089, Kaladp0021s0096,
Kaladp1205s0005, Kaladp0058s0299, Kaladp0766s0011, Kaladp0060s0196, Kaladp0088s0061, Kaladp0012s0022, Kaladp0055s0157, Kaladp0008s0533, Kaladp0070s0108, Kaladp0102s0065, Kaladp0048s0153, Kaladp0011s0481, Kaladp0033s0266, Kaladp0026s0068, Kaladp0018s0107, Kaladp0053s0589, Kaladp0052s0004, Kaladp0085s0128, Kaladp0867s0036, Kaladp0060s0402, Kaladp0051s0070, Kaladp0036s0256, Kaladp0069s0034, Kaladp0011s1014, Kaladp0079s0188,
Kaladp0050s0212, Kaladp0042s0201, Kaladp0003s0046, Kaladp0011s0699, Kaladp0071s0355, Kaladp0055s0230, Kaladp0024s0307, Kaladp0030s0043, Kaladp0045s0206, Kaladp0011s0856, Kaladp0630s0055, Kaladp0015s0094, Kaladp0031s0102, Kaladp0033s0294, Kaladp0058s0619, Kaladp0059s0345, Kaladp0091s0055, Kaladp0078s0027, Kaladp0029s0015, Kaladp0094s0054, Kaladp0024s0748, Kaladp0008s0902, Kaladp0058s0151, Kaladp0024s0709, Kaladp0092s0081,
Kaladp0395s0003, Kaladp0024s0961, Kaladp0058s0394, Kaladp0058s0211, Kaladp0018s0105, Kaladp0018s0104, Kaladp0030s0081, Kaladp0037s0001, Kaladp0085s0087, Kaladp0040s0265, Kaladp0011s1181, Kaladp0047s0241, Kaladp0779s0013, Kaladp0033s0040, Kaladp0083s0066, Kaladp0067s0095, Kaladp1303s0003, Kaladp0083s0007, Kaladp0001s0082, Kaladp0844s0029, Kaladp0045s0429, Kaladp0034s0075, Kaladp0042s0234, Kaladp0036s0060, Kaladp0037s0437,
Kaladp0039s0338, Kaladp0090s0077, Kaladp0024s0102, Kaladp0034s0183, Kaladp0079s0083, Kaladp0048s0793, Kaladp0008s0339, Kaladp0008s0786, Kaladp0008s0273, Kaladp0607s0003, Kaladp0016s0028, Kaladp0062s0202, Kaladp0037s0105, Kaladp0076s0202, Kaladp0059s0112, Kaladp0012s0015, Kaladp0046s0258, Kaladp0015s0150, Kaladp0055s0410, Kaladp0071s0328, Kaladp0930s0002, Kaladp0101s0188, Kaladp0015s0186, Kaladp0036s0015, Kaladp0057s0049,
Kaladp0011s0834, Kaladp0026s0015, Kaladp0095s0261, Kaladp0030s0070, Kaladp0031s0135, Kaladp0052s0009, Kaladp0062s0206, Kaladp0095s0350, Kaladp0039s0554, Kaladp0081s0331, Kaladp0044s0019, Kaladp0089s0075, Kaladp0055s0382, Kaladp0048s0863, Kaladp0060s0289, Kaladp0058s0548, Kaladp0100s0105, Kaladp0048s0812, Kaladp0011s0795, Kaladp0050s0185, Kaladp0016s0321, Kaladp0038s0075, Kaladp0008s0749, Kaladp0011s0814, Kaladp0008s0315,
Kaladp0089s0060, Kaladp0048s0036, Kaladp0042s0111, Kaladp0034s0118, Kaladp0016s0006, Kaladp0045s0111, Kaladp0002s0087, Kaladp0748s0014, Kaladp0010s0166, Kaladp0076s0424, Kaladp0062s0173, Kaladp0007s0039, Kaladp0039s0416, Kaladp0011s0378, Kaladp0073s0064, Kaladp0011s1202, Kaladp0016s0007, Kaladp0068s0042, Kaladp0033s0117, Kaladp1310s0012, Kaladp0055s0022, Kaladp1001s0002, Kaladp0040s0485, Kaladp0868s0035, Kaladp0192s0003,
Kaladp0001s0111, Kaladp0054s0066, Kaladp0011s1166, Kaladp0006s0009, Kaladp0008s0372, Kaladp0046s0134, Kaladp0058s0362, Kaladp0060s0008, Kaladp1128s0001, Kaladp0040s0352, Kaladp0081s0306, Kaladp0060s0064, Kaladp0047s0006, Kaladp0080s0122, Kaladp0048s0291, Kaladp0053s0122, Kaladp0009s0035, Kaladp0008s0422, Kaladp0040s0290, Kaladp0085s0083, Kaladp0057s0107, Kaladp0029s0030, Kaladp0005s0053, Kaladp0058s0018, Kaladp0375s0009
